Pathway: Fructose and mannose metabolism - Thermoclostridium stercorarium subsp. stercorarium DSM 8532
KEGG pathway css00051
Organism: Thermoclostridium stercorarium subsp. stercorarium DSM 8532 (Prokaryotes > Bacteria > Clostridia > Thermoclostridium)
Projected from a reference pathway through KEGG orthologs, so not all of it need apply to this organism.
Class: Metabolism > Carbohydrate metabolism

GDP-L-Fuc biosynthesis, GDP-Man => GDP-L-Fuc (module M01016, complete in this genome):
1. GDP-mannose => GDP-4-dehydro-6-deoxy-D-mannose. GDP-mannose <=> GDP-4-dehydro-6-deoxy-D-mannose + H2O (R00888, EC 4.2.1.47). Catalysed by GDPmannose 4,6-dehydratase: gmd (Cst_c15650).
2. GDP-4-dehydro-6-deoxy-D-mannose => GDP-L-fucose. GDP-L-fucose + NADP+ <=> GDP-4-dehydro-6-deoxy-D-mannose + NADPH + H+ (R05692, EC 1.1.1.271). Catalysed by GDP-L-fucose synthase: Cst_c15660.

GDP-Man biosynthesis, Fru-6P => GDP-Man (module M01000, partly present):
1. D-Fructose 6-phosphate <=> D-Mannose 6-phosphate. D-Mannose 6-phosphate <=> D-Fructose 6-phosphate (R00772, EC 5.3.1.8). Catalysed by mannose-6-phosphate isomerase: manA2 (Cst_c12050).
2. D-Mannose 6-phosphate <=> D-Mannose 1-phosphate. Reaction R01818. No gene is listed for this step.
3. D-Mannose 1-phosphate => GDP-mannose. GTP + D-Mannose 1-phosphate <=> Diphosphate + GDP-mannose (R00885, EC 2.7.7.13). Catalysed by mannose-1-phosphate guanylyltransferase: mpg (Cst_c00690); mannose-1-phosphate guanylyltransferase: xanB (Cst_c15760).

Further reactions:
* D-Fructose 6-phosphate => D-Fructose 1,6-bisphosphate. ATP + D-Fructose 6-phosphate <=> ADP + D-Fructose 1,6-bisphosphate (R00756, EC 2.7.1.11). Catalysed by 6-phosphofructokinase 1: pfkA (Cst_c14890); ATP-dependent phosphofructokinase / diphosphate-dependent phosphofructokinase: pfp (Cst_c06730), pfkA2 (Cst_c21270).
* D-Fructose 6-phosphate <=> D-Fructose 1,6-bisphosphate. Diphosphate + D-Fructose 6-phosphate <=> Orthophosphate + D-Fructose 1,6-bisphosphate (R00764, EC 2.7.1.90). Catalysed by ATP-dependent phosphofructokinase / diphosphate-dependent phosphofructokinase: pfp, pfkA2.
* D-Fructose 1,6-bisphosphate <=> D-Glyceraldehyde 3-phosphate. D-Fructose 1,6-bisphosphate <=> Glycerone phosphate + D-Glyceraldehyde 3-phosphate (R01068, EC 4.1.2.13). Catalysed by fructose-bisphosphate aldolase, class II: fba (Cst_c09680).
* D-Glyceraldehyde 3-phosphate <=> Glycerone phosphate (R01015, EC 5.3.1.1). Catalysed by triosephosphate isomerase (TIM): tpiA (Cst_c20790).
* D-Fructose 1-phosphate <=> Glycerone phosphate + D-Glyceraldehyde (R02568, EC 4.1.2.13). Catalysed by fructose-bisphosphate aldolase, class II: fba.
* D-Fructose 1-phosphate => D-Fructose 1,6-bisphosphate. ATP + D-Fructose 1-phosphate <=> ADP + D-Fructose 1,6-bisphosphate (R13203, EC 2.7.1.56). Catalysed by 1-phosphofructokinase: lacC (Cst_c12040).
* 1,4-beta-D-Mannan => D-Mannose. 1,4-beta-D-Mannan + (n-1) H2O <=> n D-Mannose (R01332, EC 3.2.1.78). Catalysed by mannan endo-1,4-beta-mannosidase: manA1 (Cst_c11340).
* L-Rhamnose <=> L-Rhamnulose (R02437, EC 5.3.1.14). Catalysed by L-rhamnose isomerase: rhaA (Cst_c06530).
* L-Rhamnulose => L-Rhamnulose 1-phosphate. ATP + L-Rhamnulose <=> ADP + L-Rhamnulose 1-phosphate (R03014, EC 2.7.1.5). Catalysed by rhamnulokinase: rhaB (Cst_c08680).
* alpha-D-Glucose <=> D-Fructose (R00878, EC 5.3.1.5). Catalysed by xylose isomerase: xylA2 (Cst_c09130).
* Sorbitol 6-phosphate <=> Sorbose 1-phosphate. Sorbitol 6-phosphate + NADP+ <=> Sorbose 1-phosphate + NADPH + H+ (R03234, EC 1.1.1.-). Catalysed by L-sorbose 1-phosphate reductase: Cst_c08620.
* Sorbitol 6-phosphate <=> D-Fructose 6-phosphate. Sorbitol 6-phosphate + NAD+ <=> D-Fructose 6-phosphate + NADH + H+ (R07133, EC 1.1.1.140). Catalysed by sorbitol-6-phosphate 2-dehydrogenase: srlD (Cst_c08660).
* L-Fuculose 1-phosphate => (S)-Lactaldehyde + Glycerone phosphate. L-Fuculose 1-phosphate <=> Glycerone phosphate + (S)-Lactaldehyde (R02262, EC 4.1.2.17). Catalysed by L-fuculose-phosphate aldolase: fucA (Cst_c23070).
* D-Allose 6-phosphate <=> D-Allulose 6-phosphate (R09030, EC 5.3.1.6). Catalysed by ribose 5-phosphate isomerase B: Cst_c25640.

Modules complete in this genome:
* GDP-L-Fuc biosynthesis, GDP-Man => GDP-L-Fuc (M01016)
